One subsystem of KBase model GCF_000349945.1, a genome-scale metabolic model of Azoarcus sp. KH32C: 28 reactions and 48 genes.
The model file names no subsystems; reactions are grouped by the subsystem or pathway that their identifiers have in BiGG, VMH, KEGG or MetaCyc, so a group may be only a fragment of its pathway.

1. biotin-carboxyl-carrier-protein:carbon-dioxide ligase (ADP-forming), EC 6.3.4.14
   ATP + H2CO3 + Holo-[carboxylase] <-> ADP + Phosphate + H+ + Carboxybiotin-carboxyl-carrier protein  (cytosol)
   Genes: AZKH_RS18570 and AZKH_RS12380 and AZKH_RS18565

2. Dodecanoyl-[acyl-carrier protein]:malonyl-CoA C-acyltransferase(decarboxylating, oxoacyl- and enoyl-reducing), EC 1.3.1.9, 2.3.1.86
   NADH + 2 H+ + (2E)-Dodecenoyl-[acp] -> NAD + Dodecanoyl-ACP  (cytosol)
   Genes: AZKH_RS09055 and AZKH_RS10200

3. dodecanoyl-[acyl-carrier-protein]:malonyl-[acyl-carrier-protein] C-acyltransferase (decarboxylating), EC 2.3.1.179, 2.3.1.180, 2.3.1.41
   Dodecanoyl-ACP + Malonyl-acyl-carrierprotein- -> CO2 + 3-oxotetradecanoyl-acp + ACP  (cytosol)
   Genes: AZKH_RS14105 and AZKH_RS14085 and AZKH_RS22970 and AZKH_RS24985

4. (3R)-3-Hydroxytetradecanoyl-[acyl-carrier-protein]:NADP+ oxidoreductase, EC 1.1.1.100, 2.3.1.85, 2.3.1.86
   NADP + HMA <-> NADPH + 3-oxotetradecanoyl-acp  (cytosol)
   Genes: AZKH_RS05385 and AZKH_RS11215 and AZKH_RS10600 and AZKH_RS11520 and AZKH_RS11340 and AZKH_RS24595 and AZKH_RS11405 and AZKH_RS25240 and AZKH_RS25835 and AZKH_RS09175 and AZKH_RS14095 and AZKH_RS12165 and AZKH_RS25225 and AZKH_RS26340 and AZKH_RS11570 and AZKH_RS09695 and AZKH_RS11585 and AZKH_RS11390 and AZKH_RS24440

5. [Acyl-carrier-protein] acetyltransferase
   CoA + H+ + hexadecanoyl-acp <-> Palmitoyl-CoA + ACP  (cytosol)
   Genes: AZKH_RS26250 and AZKH_RS14100

6. Malonyl-CoA:[acyl-carrier-protein] S-malonyltransferase, EC 2.3.1.39, 2.3.1.85, 2.3.1.86
   H+ + Malonyl-CoA + ACP <-> CoA + Malonyl-acyl-carrierprotein-  (cytosol)
   Genes: AZKH_RS26250 and AZKH_RS14100

7. butyryl-[acyl-carrier protein]:malonyl-[acyl-carrier-protein] C-acyltransferase (decarboxylating), EC 2.3.1.179, 2.3.1.180, 2.3.1.41
   Butyryl-ACP + Malonyl-acyl-carrierprotein- -> CO2 + 3-Oxohexanoyl-[acp] + ACP  (cytosol)
   Genes: AZKH_RS22970 and AZKH_RS24985 and AZKH_RS14105 and AZKH_RS14085

8. (3R)-3-Hydroxyhexanoyl-[acyl-carrier-protein]:NADP+ oxidoreductase, EC 1.1.1.100, 2.3.1.85, 2.3.1.86
   NADP + D-3-Hydroxyhexanoyl-[acp] <-> NADPH + 3-Oxohexanoyl-[acp]  (cytosol)
   Genes: AZKH_RS05385 and AZKH_RS11215 and AZKH_RS10600 and AZKH_RS11520 and AZKH_RS11340 and AZKH_RS24595 and AZKH_RS11405 and AZKH_RS25240 and AZKH_RS25835 and AZKH_RS09175 and AZKH_RS14095 and AZKH_RS12165 and AZKH_RS25225 and AZKH_RS26340 and AZKH_RS11570 and AZKH_RS09695 and AZKH_RS11585 and AZKH_RS11390 and AZKH_RS24440

9. acetyl-CoA:[acyl-carrier-protein] S-acetyltransferase, EC 2.3.1.179, 2.3.1.180, 2.3.1.38
   Acetyl-CoA + ACP <-> CoA + Acetyl-ACP  (cytosol)
   Genes: AZKH_RS14105 and AZKH_RS24985 and AZKH_RS22970 and AZKH_RS14085

10. Acyl-[acyl-carrier-protein]:malonyl-[acyl-carrier-protein] C-acyltransferase (decarboxylating), EC 2.3.1.179, 2.3.1.180, 2.3.1.41
   Malonyl-acyl-carrierprotein- + Acetyl-ACP -> CO2 + Acetoacetyl-ACP + ACP  (cytosol)
   Genes: AZKH_RS22970 and AZKH_RS24985 and AZKH_RS14105 and AZKH_RS14085

11. (3R)-3-Hydroxybutanoyl-[acyl-carrier protein]:NADP+ oxidoreductase, EC 1.1.1.100, 2.3.1.85, 2.3.1.86
   NADP + (R)-3-Hydroxybutanoyl-[acyl-carrier protein] <-> NADPH + Acetoacetyl-ACP  (cytosol)
   Genes: AZKH_RS11520 and AZKH_RS11215 and AZKH_RS05385 and AZKH_RS10600 and AZKH_RS11340 and AZKH_RS24595 and AZKH_RS11405 and AZKH_RS25240 and AZKH_RS25835 and AZKH_RS09175 and AZKH_RS14095 and AZKH_RS12165 and AZKH_RS25225 and AZKH_RS11570 and AZKH_RS09695 and AZKH_RS26340 and AZKH_RS11585 and AZKH_RS11390 and AZKH_RS24440

12. hexanoyl-[acyl-carrier protein]:malonyl-[acyl-carrier-protein] C-acyltransferase (decarboxylating), EC 2.3.1.179, 2.3.1.180, 2.3.1.41
   H+ + Hexanoyl-ACP + Malonyl-acyl-carrierprotein- -> CO2 + 3-oxooctanoyl-acp + ACP  (cytosol)
   Genes: AZKH_RS22970 and AZKH_RS24985 and AZKH_RS14105 and AZKH_RS14085

13. (3R)-3-Hydroxyoctanoyl-[acyl-carrier-protein]:NADP+ oxidoreductase, EC 1.1.1.100, 2.3.1.85, 2.3.1.86
   NADP + (R)-3-Hydroxyoctanoyl-[acyl-carrier protein] <-> NADPH + H+ + 3-oxooctanoyl-acp  (cytosol)
   Genes: AZKH_RS05385 and AZKH_RS11215 and AZKH_RS10600 and AZKH_RS11520 and AZKH_RS11340 and AZKH_RS24595 and AZKH_RS11405 and AZKH_RS25240 and AZKH_RS25835 and AZKH_RS09175 and AZKH_RS14095 and AZKH_RS12165 and AZKH_RS25225 and AZKH_RS26340 and AZKH_RS11570 and AZKH_RS09695 and AZKH_RS11585 and AZKH_RS11390 and AZKH_RS24440

14. Decanoyl-[acyl-carrier protein]:malonyl-[acyl-carrier-protein] C-acyltransferase (decarboxylating), EC 2.3.1.179, 2.3.1.180, 2.3.1.41
   Decanoyl-ACP + Malonyl-acyl-carrierprotein- -> CO2 + 3-oxododecanoyl-acp + ACP  (cytosol)
   Genes: AZKH_RS14105 and AZKH_RS24985 and AZKH_RS22970 and AZKH_RS14085

15. (3R)-3-Hydroxydodecanoyl-[acyl-carrier-protein]:NADP+ oxidoreductase, EC 1.1.1.100, 2.3.1.85, 2.3.1.86
   NADP + D-3-Hydroxydodecanoyl-[acp] <-> NADPH + 3-oxododecanoyl-acp  (cytosol)
   Genes: AZKH_RS11520 and AZKH_RS11215 and AZKH_RS05385 and AZKH_RS10600 and AZKH_RS11340 and AZKH_RS24595 and AZKH_RS11405 and AZKH_RS25835 and AZKH_RS25240 and AZKH_RS09175 and AZKH_RS14095 and AZKH_RS12165 and AZKH_RS25225 and AZKH_RS11570 and AZKH_RS09695 and AZKH_RS26340 and AZKH_RS11585 and AZKH_RS11390 and AZKH_RS24440

16. Tetradecanoyl-[acyl-carrier protein]:malonyl-[acyl-carrier-protein] C-acyltransferase (decarboxylating), EC 2.3.1.179, 2.3.1.180, 2.3.1.41
   Myristoyl-ACP + Malonyl-acyl-carrierprotein- -> CO2 + 3-oxohexadecanoyl-acp + ACP  (cytosol)
   Genes: AZKH_RS14105 and AZKH_RS14085 and AZKH_RS22970 and AZKH_RS24985

17. (3R)-3-Hydroxypalmitoyl-[acyl-carrier-protein]:NADP+ oxidoreductase, EC 1.1.1.100, 2.3.1.85, 2.3.1.86
   NADP + R-3-hydroxypalmitoyl-acyl-carrierprotein- <-> NADPH + 3-oxohexadecanoyl-acp  (cytosol)
   Genes: AZKH_RS05385 and AZKH_RS11215 and AZKH_RS10600 and AZKH_RS11520 and AZKH_RS11340 and AZKH_RS24595 and AZKH_RS11405 and AZKH_RS25835 and AZKH_RS25240 and AZKH_RS09175 and AZKH_RS14095 and AZKH_RS12165 and AZKH_RS25225 and AZKH_RS26340 and AZKH_RS11570 and AZKH_RS09695 and AZKH_RS11585 and AZKH_RS11390 and AZKH_RS24440

18. Octanoyl-[acyl-carrier protein]:malonyl-[acyl-carrier-protein] C-acyltransferase (decarboxylating), EC 2.3.1.179, 2.3.1.180, 2.3.1.41
   Octanoyl-ACP + Malonyl-acyl-carrierprotein- -> CO2 + 3-oxodecanoyl-acp + ACP  (cytosol)
   Genes: AZKH_RS14105 and AZKH_RS24985 and AZKH_RS22970 and AZKH_RS14085

19. (3R)-3-Hydroxydecanoyl-[acyl-carrier-protein]:NADP+ oxidoreductase, EC 1.1.1.100, 2.3.1.85, 2.3.1.86
   NADP + (R)-3-Hydroxydecanoyl-[acyl-carrier protein] <-> NADPH + H+ + 3-oxodecanoyl-acp  (cytosol)
   Genes: AZKH_RS11520 and AZKH_RS05385 and AZKH_RS11215 and AZKH_RS10600 and AZKH_RS11340 and AZKH_RS24595 and AZKH_RS11405 and AZKH_RS25835 and AZKH_RS25240 and AZKH_RS09175 and AZKH_RS14095 and AZKH_RS12165 and AZKH_RS25225 and AZKH_RS26340 and AZKH_RS09695 and AZKH_RS11570 and AZKH_RS11585 and AZKH_RS11390 and AZKH_RS24440

20. Decanoyl-[acyl-carrier protein]:malonyl-CoA C-acyltransferase(decarboxylating, oxoacyl- and enoyl-reducing), EC 1.3.1.9, 2.3.1.86
   NADH + 2 H+ + (2E)-Decenoyl-[acp] -> NAD + Decanoyl-ACP  (cytosol)
   Genes: AZKH_RS09055 and AZKH_RS10200

21. Butyryl-[acyl-carrier protein]:malonyl-CoA C-acyltransferase(decarboxylating, oxoacyl- and enoyl-reducing), EC 1.3.1.9, 2.3.1.86
   NADH + 2 H+ + But-2-enoyl-[acyl-carrier protein] -> NAD + Butyryl-ACP  (cytosol)
   Genes: AZKH_RS09055 and AZKH_RS10200

22. rxn07579, EC 1.3.1.-, 1.3.1.9
   NADH + H+ + (2E)-Octadecenoyl-[acp] <-> NAD + Stearoyl-[acyl-carrier protein]  (cytosol)
   Genes: AZKH_RS09055 and AZKH_RS10200

23. fatty-acid--CoA ligase (hexadecenoate), peroxisomal
   ATP + CoA + hexadecenoate -> PPi + AMP + Hexadecenoyl-CoA  (cytosol)
   Genes: AZKH_RS11255 and AZKH_RS25235 and AZKH_RS24510 and AZKH_RS20000 and AZKH_RS16235 and AZKH_RS12915 and AZKH_RS12350 and AZKH_RS17775 and AZKH_RS09335 and AZKH_RS09515 and AZKH_RS12355 and AZKH_RS25645 and AZKH_RS15445 and AZKH_RS11515 and AZKH_RS10660 and AZKH_RS07385 and AZKH_RS24260 and AZKH_RS15720

24. Octanoyl-[acyl-carrier protein]:malonyl-CoA C-acyltransferase(decarboxylating, oxoacyl- and enoyl-reducing), EC 1.3.1.9, 2.3.1.86
   NADH + H+ + (2E)-Octenoyl-[acp] -> NAD + Octanoyl-ACP  (cytosol)
   Genes: AZKH_RS09055 and AZKH_RS10200

25. Palmitate:CoA ligase (AMP-forming), EC 6.2.1.3
   ATP + CoA + Palmitate -> PPi + AMP + H+ + Palmitoyl-CoA  (cytosol)
   Genes: AZKH_RS11255 and AZKH_RS24510 and AZKH_RS25235 and AZKH_RS20000 and AZKH_RS16235 and AZKH_RS12915 and AZKH_RS15445 and AZKH_RS12350 and AZKH_RS17775 and AZKH_RS09335 and AZKH_RS09515 and AZKH_RS25645 and AZKH_RS12355 and AZKH_RS11515 and AZKH_RS10660 and AZKH_RS07385 and AZKH_RS24260 and AZKH_RS15720

26. Hexadecanoyl-[acyl-carrier protein]:malonyl-CoA C-acyltransferase(decarboxylating, oxoacyl- and enoyl-reducing), EC 1.3.1.9, 2.3.1.86
   NADH + H+ + (2E)-Hexadecenoyl-[acp] -> NAD + hexadecanoyl-acp  (cytosol)
   Genes: AZKH_RS09055 and AZKH_RS10200

27. Tetradecanoyl-[acyl-carrier protein]:malonyl-CoA C-acyltransferase(decarboxylating, oxoacyl- and enoyl-reducing), EC 1.3.1.9, 2.3.1.86
   NADH + 2 H+ + (2E)-Tetradecenoyl-[acp] -> NAD + Myristoyl-ACP  (cytosol)
   Genes: AZKH_RS09055 and AZKH_RS10200

28. Hexanoyl-[acyl-carrier protein]:malonyl-CoA C-acyltransferase(decarboxylating, oxoacyl- and enoyl-reducing), EC 1.3.1.9, 2.3.1.86
   NADH + H+ + (2E)-Hexenoyl-[acp] -> NAD + Hexanoyl-ACP  (cytosol)
   Genes: AZKH_RS09055 and AZKH_RS10200

Genes: AZKH_RS22970, AZKH_RS24985, AZKH_RS14105, AZKH_RS14085, AZKH_RS18570, AZKH_RS12380, AZKH_RS18565, AZKH_RS09055, AZKH_RS10200, AZKH_RS26250, AZKH_RS14100, AZKH_RS05385, AZKH_RS11215, AZKH_RS10600, AZKH_RS11520, AZKH_RS11340, AZKH_RS24595, AZKH_RS11405, AZKH_RS25835, AZKH_RS25240, AZKH_RS09175, AZKH_RS14095, AZKH_RS12165, AZKH_RS25225, AZKH_RS26340, AZKH_RS11570, AZKH_RS09695, AZKH_RS11585, AZKH_RS11390, AZKH_RS24440, AZKH_RS11255, AZKH_RS25235, AZKH_RS24510, AZKH_RS20000, AZKH_RS16235, AZKH_RS12915, AZKH_RS12350, AZKH_RS17775, AZKH_RS09335, AZKH_RS09515, AZKH_RS12355, AZKH_RS25645, AZKH_RS15445, AZKH_RS11515, AZKH_RS10660, AZKH_RS07385, AZKH_RS24260, AZKH_RS15720

Subsystem: Fatty acid biosynthesis